Target: Gna13
Organism: Rattus norvegicus (translated from human by orthology)
Identifier: Q6Q7Y5
Protein name: Guanine nucleotide-binding protein subunit alpha-13

Regulation collected from pathway and interaction resources:
F2r activates Gna13 [HPRD, KEGG, SIGNOR, SPIKE, Wang; PMID 10922491, 8290554, 22318735, 22972936, 16189514, 20223821, 21331223]
Tbxa2r (Thromboxane A2 receptor) activates (majority of sources) or inhibits Gna13 [BioGRID, HINT, HPRD, KEGG, Lit-BM-17, SIGNOR, Wang; PMID 10488151, 12399457, 15782186, 10395940, 8290554, 31160049]
A6JQX2 activates Gna13 [HINT, SIGNOR; PMID 33961781, 36543774, 31160049]
Lpar1 (Lysophosphatidic acid receptor 1) activates Gna13 [KEGG, KEGG-MEDICUS, SIGNOR, Wang; PMID 15856019, 20331961, 31160049]
S1pr2 (Sphingosine 1-phosphate receptor 2) activates Gna13 [HPRD, KEGG, SIGNOR, Wang; PMID 10488065, 22863277, 31160049]
Adgrg1 activates Gna13 [HINT, SIGNOR; PMID 35418682, 31515243]
Lpar3 activates Gna13 [Cui2007, KEGG-MEDICUS, SIGNOR, Wang; PMID 15856019, 22863277]
Prkcb (Protein kinase C beta type) acts on Gna13 [HPRD, PhosphoPoint, SPIKE; PMID 8824244, 16189514]
Rgs16 inhibits Gna13 [HPRD, SPIKE, Wang; PMID 14634662, 16189514]
S1pr4 activates Gna13 [HPRD, KEGG, SPIKE, Wang; PMID 12767884, 16189514]
A0A0G2K118 activates Gna13 [KEGG, SIGNOR; PMID 10199825]
A0A0G2K505 activates Gna13 [KEGG-MEDICUS, SIGNOR; PMID 15856019]
A6HDR3 activates Gna13 [SIGNOR; PMID 23454662]
A6I6S6 activates Gna13 [SIGNOR; PMID 31160049]
A6ILR0 activates Gna13 [KEGG-MEDICUS, SIGNOR; PMID 31160049]
A6IV67 activates Gna13 [SIGNOR; PMID 31160049]
A6JIA2 activates Gna13 [SIGNOR; PMID 31160049]
A6K9M2 activates Gna13 [SIGNOR, Wang; PMID 22318735]
A6KBC5 activates Gna13 [SIGNOR; PMID 31160049]
Adra1a (Alpha-1A adrenergic receptor) activates Gna13 [KEGG, SIGNOR; PMID 31160049]
Agtr1 (Type-1 angiotensin II receptor A) activates Gna13 [KEGG, SIGNOR; PMID 21289285]
Agtr1b (Type-1 angiotensin II receptor B) activates Gna13 [KEGG, SIGNOR; PMID 21289285]
Cckar activates Gna13 [KEGG, SIGNOR; PMID 12853286]
Cnr1 (Cannabinoid receptor 1) activates Gna13 [SIGNOR; PMID 31160049]
Cxcr4 (C-X-C chemokine receptor type 4) activates Gna13 [HPRD, KEGG, KEGG-MEDICUS, Wang; PMID 11994484]
Ffar2 (Free fatty acid receptor 2) activates Gna13 [SIGNOR; PMID 31160049]
Fzd3 activates Gna13 [SIGNOR; PMID 14977528]
Galr2 (Galanin receptor type 2) activates Gna13 [SIGNOR; PMID 31160049]
Gpr55 activates Gna13 [SIGNOR; PMID 31160049]
Hcrtr2 (Orexin receptor type 2) activates Gna13 [SIGNOR; PMID 31160049]
Htr6 (5-hydroxytryptamine receptor 6) activates Gna13 [SIGNOR; PMID 31160049]
Lpar6 (Lysophosphatidic acid receptor 6) activates Gna13 [KEGG, SIGNOR; PMID 31160049]
Nmbr (Neuromedin-B receptor) activates Gna13 [SIGNOR; PMID 11313903]
Ntsr1 (Neurotensin receptor type 1) activates Gna13 [SIGNOR; PMID 28341345]
P2ry1 (P2Y purinoceptor 1) activates Gna13 [SIGNOR; PMID 31160049]
P2ry10 activates Gna13 [SIGNOR; PMID 31160049]
P2ry13 (P2Y purinoceptor 13) activates Gna13 [SIGNOR; PMID 31160049]
P2ry4 (P2Y purinoceptor 4) activates Gna13 [SIGNOR; PMID 31160049]
P2ry6 (P2Y purinoceptor 6) activates Gna13 [SIGNOR; PMID 31160049]
Prkaca inhibits Gna13 [HPRD, PhosphoPoint, PhosphoSite, SIGNOR, iPTMnet, phosphoELM; PMID 12399457]
Prkcd acts on Gna13 [HPRD, PhosphoPoint; PMID 8824244]
Prkce acts on Gna13 [HPRD, PhosphoPoint; PMID 8824244]
Ptk2b (Protein-tyrosine kinase 2-beta) acts on Gna13 [HPRD, PhosphoPoint; PMID 10821841]
S1pr3 activates Gna13 [HPRD, KEGG, SIGNOR; PMID 10488065]
Slc52a2 (Solute carrier family 52, riboflavin transporter, member 2) activates Gna13 [KEGG, SPIKE; PMID 20223821]
Tacr3 (Neuromedin-K receptor) activates Gna13 [SIGNOR; PMID 31160049]
Tgfbr1 acts on Gna13 [HPRD, PhosphoPoint; PMID 15761153]
Signalling regulators without a cited paper, each activates Gna13: A6HQE4, A6I7I2, A6JP39, A6KFL5, Anxa1, Bud31, Crhr1, Igf1r, Itga2b, Lap3, Pth1r, S1pr5, Slc33a1, Uggt1 [KEGG]; A6IV57 [KEGG-MEDICUS]; Cd14, Cxcl12, Esr1 [Wang]; Pawr [Cui2007, Wang]
Signalling regulators without a cited paper, each acts on Gna13: Prkx [HPRD, PhosphoSite, phosphoELM]
A0A0G2JSI8 regulates transcription of Gna13 [HTRIdb; PMID 20610535]
Foxp3 regulates transcription of Gna13 [HTRIdb; PMID 20554955]
Runx2 induces transcription of Gna13 [ExTRI, NTNU.Curated; PMID 18625716]
Phosphorylation at Thr203 by Prkaca [HPRD, KEA, PhosphoSite, SIGNOR, phosphoELM; PMID 12399457]; Prkx [HPRD, PhosphoSite, phosphoELM]
Binding partners, no direction known: A6IJT5 [HPRD, SPIKE; PMID 12623966, 16189514]; A6JEC7 [HPRD, NetPath, SPIKE; PMID 8552586, 17891229, 16189514]; A6K2B2 [Cui2007, Wang]; Akap3 [HPRD, Lit-BM-17; PMID 11696326]; Gna12 [HPRD, Wang; PMID 10026210]; Gnb1 [Cui2007, HINT, Wang; PMID 35271311, 35418682, 36543774, 37673067]; Gpr17 [HPRD, SPIKE; PMID 9092554, 16189514]; Ric8a [HINT, HPRD, Lit-BM-17; PMID 12509430, 33961781]